Pathway: Bacterial secretion system - Flagellatimonas centrodinii
KEGG pathway fce03070
Organism: Flagellatimonas centrodinii (Prokaryotes > Bacteria > other Gammaproteobacteria > Flagellatimonas)
Derived from the reference map by orthology, which does not show that the pathway is active here.
Class: Environmental Information Processing > Membrane transport

Gram-negative bacteria secrete a wide range of proteins whose functions include biogenesis of organelles, such as pilli and flagella, nutrient acquisition, virulence, and efflux of drugs and other toxins. Six distinct secretion systems have been shown to mediate protein export through the inner and outer membranes of Gram-negative bacteria. These pathways are highly conserved throughout the Gram-negative bacterial species. In Gram-positive bacteria, secreted proteins are commonly translocated across the single membrane by the Sec pathway or the two-arginine (Tat) pathway.

Genes:
JN531_007020: TolC family outer membrane protein [K12340]
JN531_010940: TolC family outer membrane protein [K12340]
JN531_015000: TolC family protein [K12340]
gspD (JN531_000530): type II secretion system secretin GspD [K02453]
gspC (JN531_000525): type II secretion system protein GspC [K02452]
gspF (JN531_000540): type II secretion system inner membrane protein GspF [K02455]
gspG (JN531_014235): type II secretion system major pseudopilin GspG [K02456]
gspH (JN531_014230): type II secretion system minor pseudopilin GspH [K02457]
gspI (JN531_014225): type II secretion system minor pseudopilin GspI [K02458]
gspJ (JN531_014220): type II secretion system minor pseudopilin GspJ [K02459]
gspK (JN531_014215): type II secretion system minor pseudopilin GspK [K02460]
gspL (JN531_014210): type II secretion system protein GspL [K02461]
JN531_014205: type II secretion system protein M [K02462]
gspE (JN531_000535): type II secretion system ATPase GspE [K02454; EC 7.4.2.8]
JN531_000905: GspE/PulE family protein [K02454; EC 7.4.2.8]
secD (JN531_001015): protein translocase subunit SecD [K03072]
secF (JN531_001010): protein translocase subunit SecF [K03074]
secE (JN531_003475): preprotein translocase subunit SecE [K03073]
secG (JN531_012030): preprotein translocase subunit SecG [K03075]
secY (JN531_003310): preprotein translocase subunit SecY [K03076]
yajC (JN531_001020): preprotein translocase subunit YajC [K03210]
yidC (JN531_008040): membrane protein insertase YidC [K03217]
secA (JN531_002130): preprotein translocase subunit SecA [K03070; EC 7.4.2.8]
ftsY (JN531_009000): signal recognition particle-docking protein FtsY [K03110]
secB (JN531_008740): protein-export chaperone SecB [K03071]
ffh (JN531_015545): signal recognition particle protein [K03106; EC 3.6.5.4]
tatA (JN531_006335): Sec-independent protein translocase subunit TatA [K03116]
tatB (JN531_006340): Sec-independent protein translocase protein TatB [K03117]
tatC (JN531_006345): twin-arginine translocase subunit TatC [K03118]
